One subsystem of EMBL GEMs Thermaerobacter marianensis DSM 12885, a genome-scale metabolic model of Thermaerobacter marianensis DSM 12885: 13 reactions and 17 genes.
The model file names no subsystems; reactions are grouped by the subsystem or pathway that their identifiers have in BiGG, VMH, KEGG or MetaCyc, so a group may be only a fragment of its pathway.

reaction | equation | compartment | EC | gene rule | PMID
Aspartate kinase | L-Aspartate + ATP <=> 4-Phospho-L-aspartate + ADP | cytosol | 2.7.2.4 | WP_013494812.1 | -
Aspartate-semialdehyde dehydrogenase | L-Aspartate 4-semialdehyde + NADP+ + Phosphate <=> 4-Phospho-L-aspartate + H+ + NADPH | cytosol | 1.2.1.11 | WP_013495452.1 | -
L-allo-threonine dehydrogenase | L-Allo-threonine + NADP+ <=> L-2-Amino-3-oxobutanoate + H+ + NADPH | cytosol | 1.1.1.381 | - | -
Homoserine dehydrogenase (NADPH) | L-Homoserine + NADP+ <=> L-Aspartate 4-semialdehyde + H+ + NADPH | cytosol | 1.1.1.3 | WP_013495703.1 | -
Dihydrodipicolinate synthase | L-Aspartate 4-semialdehyde + Pyruvate => 2,3-Dihydrodipicolinate + H+ + 2 H2O | cytosol | - | WP_013495454.1 or WP_013495583.1 or WP_013496223.1 | -
Dihydrodipicolinate reductase (NADPH) | 2,3-Dihydrodipicolinate + H+ + NADPH => NADP+ + 2,3,4,5-Tetrahydrodipicolinate | cytosol | 1.3.1.26 | WP_013495449.1 | -
Tetrahydrodipicolinate succinylase | H2O + Succinyl-CoA + 2,3,4,5-Tetrahydrodipicolinate => CoA + N-Succinyl-2-L-amino-6-oxoheptanedioate | cytosol | 2.3.1.117 | WP_013494700.1 | -
Succinyldiaminopimelate transaminase | 2-Oxoglutarate + N-Succinyl-LL-2,6-diaminoheptanedioate <=> L-Glutamate + N-Succinyl-2-L-amino-6-oxoheptanedioate | cytosol | 2.6.1.17 | WP_013494963.1 or WP_013495329.1 | -
Homoserine kinase | ATP + L-Homoserine => ADP + H+ + O-Phospho-L-homoserine | cytosol | 2.7.1.39 | WP_013496144.1 | -
Threonine synthase | H2O + O-Phospho-L-homoserine => Phosphate + L-Threonine | cytosol | 4.2.3.1 | WP_013496367.1 or WP_042500447.1 | -
Succinyl-diaminopimelate desuccinylase | H2O + N-Succinyl-LL-2,6-diaminoheptanedioate => LL-2,6-Diaminoheptanedioate + Succinate | cytosol | 3.5.1.18 | WP_013495779.1 or WP_013495980.1 | -
Diaminopimelate epimerase | LL-2,6-Diaminoheptanedioate <=> Meso-2,6-Diaminoheptanedioate | cytosol | 5.1.1.7 | WP_042501349.1 | -
Diaminopimelate decarboxylase | Meso-2,6-Diaminoheptanedioate + H+ => CO2 + L-Lysine | cytosol | 4.1.1.20 | WP_013496118.1 | -

Genes: WP_013495452.1, WP_013494812.1, WP_013496118.1, WP_042501349.1, WP_013495449.1, WP_013495454.1, WP_013495583.1, WP_013496223.1, WP_013495703.1, WP_013496144.1, WP_013495779.1, WP_013495980.1, WP_013494963.1, WP_013495329.1, WP_013494700.1, WP_013496367.1, WP_042500447.1

Subsystem: Threonine and Lysine Metabolism